Organism: Spirodela polyrhiza
Source: MapMan bin assignment (PLAZA 5.0)

Isochorismate synthase (1):
Spipo8G0033400

MapMan bin: Phytohormone action > salicylic acid > biosynthesis
Identifier: 11.8.1
Parent bin: Phytohormone action > salicylic acid
Child terms with annotated genes: Phytohormone action > salicylic acid > biosynthesis > isochorismate synthase (1)
